A KEGG organism pathway
Organism: Formosa sediminum (Prokaryotes > Bacteria > Bacteroidota > Formosa)
The steps and any description are KEGG's general ones. This genome's genes are matched to them by orthology.

Reaction sequence 1:
Step 1: Phosphatidate => CDP-diacylglycerol. CTP + Phosphatidate <=> Diphosphate + CDP-diacylglycerol (R01799, EC 2.7.7.41). Catalysed by phosphatidate cytidylyltransferase: FNB79_07525.
Step 2: CDP-diacylglycerol => Phosphatidylserine. CDP-diacylglycerol + L-Serine <=> CMP + Phosphatidylserine (R01800, EC 2.7.8.8). Catalysed by CDP-diacylglycerol---serine O-phosphatidyltransferase: FNB79_15885.
Step 3: Phosphatidylserine => Phosphatidylethanolamine. Phosphatidylserine <=> Phosphatidylethanolamine + CO2 (R02055, EC 4.1.1.65). Catalysed by phosphatidylserine decarboxylase: FNB79_07520.

Further reactions:
- 1,2-Diacyl-sn-glycerol => Phosphatidate. ATP + 1,2-Diacyl-sn-glycerol <=> ADP + Phosphatidate (R02240, EC 2.7.1.107). Catalysed by diacylglycerol kinase (ATP): FNB79_08745.
- sn-Glycero-3-phosphocholine => sn-Glycerol 3-phosphate + Choline. sn-Glycero-3-phosphocholine + H2O <=> Choline + sn-Glycerol 3-phosphate (R01030, EC 3.1.4.46). Catalysed by glycerophosphoryl diester phosphodiesterase: FNB79_06100, FNB79_15575.
- sn-Glycerol 3-phosphate <=> Glycerone phosphate. sn-Glycerol 3-phosphate + NAD+ <=> Glycerone phosphate + NADH + H+ (R00842, EC 1.1.1.94). Catalysed by glycerol-3-phosphate dehydrogenase (NAD(P)+): FNB79_03240.
- 1-Acyl-sn-glycerol 3-phosphate => Phosphatidate. Phosphatidate + CoA <=> 1-Acyl-sn-glycerol 3-phosphate + Acyl-CoA (R02241, EC 2.3.1.51). Catalysed by 1-acyl-sn-glycerol-3-phosphate acyltransferase: FNB79_03655, FNB79_04615.
- sn-Glycerol 3-phosphate <=> Glycerone phosphate. sn-Glycerol 3-phosphate + NADP+ <=> Glycerone phosphate + NADPH + H+ (R00844, EC 1.1.1.94). Catalysed by glycerol-3-phosphate dehydrogenase (NAD(P)+): FNB79_03240.
- sn-Glycero-3-phosphoethanolamine => Ethanolamine + sn-Glycerol 3-phosphate. sn-Glycero-3-phosphoethanolamine + H2O <=> Ethanolamine + sn-Glycerol 3-phosphate (R01470, EC 3.1.4.46). Catalysed by glycerophosphoryl diester phosphodiesterase: FNB79_06100, FNB79_15575.
- Phosphatidylglycerol => Cardiolipin. 2 Phosphatidylglycerol <=> Cardiolipin + Glycerol (R07390, EC 2.7.8.-). Catalysed by cardiolipin synthase A/B: cls (FNB79_15995).

Other genes on the map:
- FNB79_13445: phospholipase

This pathway is Glycerophospholipid metabolism - Formosa sediminum.
KEGG pathway fop00564
Class: Metabolism > Lipid metabolism

Modules complete in this genome:
- Phosphatidylethanolamine (PE) biosynthesis, PA => PS => PE (M00093)
